Organism: Salipiger mucosus DSM 16094. Proteins placed by automatic annotation (unreviewed entries).

Member: 3-deoxy-8-phosphooctulonate synthase (EC 2.5.1.55). Genes: kdsA (Salmuc_04006, S9Q7I2), kdsA (Salmuc_03306, S9RVH9)
  D-arabinose 5-phosphate + phosphoenolpyruvate + H2O = 3-deoxy-alpha-D-manno-2-octulosonate-8-phosphate + phosphate [RHEA:14053]

Pathway: lipopolysaccharide biosynthesis (bacterial outer membrane biogenesis) in Salipiger mucosus DSM 16094.
